L-proline biosynthesis in Streptomyces calidiresistens

Class: Amino-acid biosynthesis. Proteins placed by automatic annotation (unreviewed entries).

Sub-pathway: L-glutamate 5-semialdehyde from L-glutamate
Step 1 of 2: glutamate 5-kinase (EC 2.7.2.11). Genes: proB (FOE67_04085, A0A7W3T0M0)
  L-glutamate + ATP = L-glutamyl 5-phosphate + ADP [RHEA:14877]
Step 2 of 2: glutamate-5-semialdehyde dehydrogenase (EC 1.2.1.41). Genes: proA (FOE67_06980, A0A7W3T1R1)
  L-glutamate 5-semialdehyde + phosphate + NADP(+) = L-glutamyl 5-phosphate + NADPH + H(+) [RHEA:19541]

Sub-pathway: L-proline from L-glutamate 5-semialdehyde
Step 1 of 1: pyrroline-5-carboxylate reductase (EC 1.5.1.2). Genes: proC (FOE67_24495, A0A7W3T8E0)
  L-proline + NAD(+) = (S)-1-pyrroline-5-carboxylate + NADH + 2 H(+) [RHEA:14105]
  L-proline + NADP(+) = (S)-1-pyrroline-5-carboxylate + NADPH + 2 H(+) [RHEA:14109]

Not placed at a step:
Other members. Genes: rocD (FOE67_25310, A0A7W3XZD1)
